Complex: Predicted complex LDAF1-RTP2-TMEM270
Organism: Homo sapiens
Complex Portal accession: CPX-17723

Components:
RTP2 (Receptor-transporting protein 2, UniProt Q5QGT7)
TMEM270 (Transmembrane protein 270, UniProt Q6UE05)
LDAF1 (Lipid droplet assembly factor 1, UniProt Q96B96)

hu.MAP: huMAP3_13910.1
Evidence: machine learning method evidence used in automatic assertion (ECO:0008004)